Organism: Pan troglodytes

Receptors in cell-cell communication lists:
1. ITGA1: listed by ConnectomeDB2025; inferred from the human pair; PMID 15361064
2. ITGA3: listed by ConnectomeDB2025; inferred from the human pair; PMID 15361064
3. ITGA6: listed by ConnectomeDB2025; inferred from the human pair; PMID 10825303, 15361064
4. ITGAV: listed by ConnectomeDB2025; inferred from the human pair; PMID 11162558, 15361064
5. ITGB1: listed by ConnectomeDB2025; inferred from the human pair; PMID 10825303, 15361064
6. ITGB5: listed by ConnectomeDB2025; inferred from the human pair; PMID 11162558

Ligand: ADAM9